RNA polymerase - Paracoccus aminophilus
KEGG pathway pami03020
Organism: Paracoccus aminophilus (Prokaryotes > Bacteria > Alphaproteobacteria > Paracoccus)
Genes are placed on KEGG's reference pathway by orthology. The organism may not use every step.
Class: Genetic Information Processing > Transcription

## Genes
* JCM7686_3220: DNA-directed RNA polymerase subunit beta [K03043; EC 2.7.7.6]
* JCM7686_3219: DNA-directed RNA polymerase subunit beta' [K03046; EC 2.7.7.6]
* JCM7686_3184: DNA-directed RNA polymerase, subunit alpha [K03040; EC 2.7.7.6]
* JCM7686_1949: DNA-directed RNA polymerase, subunit omega [K03060; EC 2.7.7.6]
